One subsystem of ecModel_batch_curated (Yeast-Species-GEMs, ec_Tetrapisispora_phaffii_GEM), a genome-scale metabolic model of Tetrapisispora phaffii: 482 reactions and 194 genes (part 2 of 3).

reaction | equation | compartment | EC | gene rule | PMID
phosphoglycerate mutase (No2) | 5.2411e-07 prot_G8BTV2 + pmet_r_0893 -> 2-phospho-D-glyceric acid | cytoplasm | - | G8BTV2_TETPH | -
phosphoglycerate kinase (reversible) (No1) | 3-phosphonato-D-glycerate(3-) + ATP + 7.8468e-07 prot_G8C1P0 -> 1,3-bisphospho-D-glycerate + ADP | cytoplasm | - | G8C1P0_TETPH | -
glyceraldehyde-3-phosphate dehydrogenase (reversible) (No1) | 1,3-bisphospho-D-glycerate + H+ + NADH + 3.7742e-06 prot_G8BNR9 -> glyceraldehyde 3-phosphate + NAD + phosphate | cytoplasm | - | G8BNR9_TETPH | -
transaldolase (No1) | glyceraldehyde 3-phosphate + sedoheptulose 7-phosphate + 1.213e-05 prot_G8BYE7 -> D-erythrose 4-phosphate + D-fructose 6-phosphate | cytoplasm | - | G8BYE7_TETPH | -
transketolase 2 (arm) | D-erythrose 4-phosphate + D-xylulose 5-phosphate -> pmet_r_1050 | cytoplasm | - | G8C0M6_TETPH or G8BNE8_TETPH | -
transketolase 2 (No1) | 2.851e-06 prot_G8C0M6 + pmet_r_1050 -> D-fructose 6-phosphate + glyceraldehyde 3-phosphate | cytoplasm | - | G8C0M6_TETPH | -
glutamine-fructose-6-phosphate transaminase | D-fructose 6-phosphate + L-glutamine -> alpha-D-glucosamine 6-phosphate + L-glutamate | cytoplasm | 2.6.1.16 | G8BW80_TETPH | -
phosphoglucosamine mutase (reversible) (No1) | alpha-D-glucosamine 6-phosphate + 9.4482e-05 prot_G8C0T8 -> alpha-D-glucosamine 1-phosphate | cytoplasm | - | G8C0T8_TETPH | -
phosphoglucosamine mutase (No1) | alpha-D-glucosamine 1-phosphate + 9.4482e-05 prot_G8C0T8 -> alpha-D-glucosamine 6-phosphate | cytoplasm | - | G8C0T8_TETPH | -
phosphofructokinase (arm) | ATP + D-fructose 6-phosphate -> pmet_r_0886 | cytoplasm | - | G8BWG9_TETPH or G8BNW7_TETPH | -
phosphofructokinase (No1) | pmet_r_0886 + 7.7809e-07 prot_G8BWG9 -> ADP + D-fructose 1,6-bisphosphate + H+ | cytoplasm | - | G8BWG9_TETPH | -
fructose-bisphosphatase | D-fructose 1,6-bisphosphate + H2O -> D-fructose 6-phosphate + phosphate | cytoplasm | 3.1.3.11 | G8BQG5_TETPH | -
glucose-6-phosphate isomerase (reversible) (No1) | D-fructose 6-phosphate + 4.2735e-07 prot_G8C046 -> D-glucose 6-phosphate | cytoplasm | - | G8C046_TETPH | -
myo-inositol-1-phosphate synthase | D-glucose 6-phosphate -> 1D-myo-inositol 1-phosphate | cytoplasm | 5.5.1.4 | G8BN91_TETPH | -
phosphoglucomutase | D-glucose 6-phosphate -> D-glucose 1-phosphate | cytoplasm | 5.4.2.2 | G8BW53_TETPH or G8BW53_TETPH | -
phosphoglucomutase (reversible) | D-glucose 1-phosphate -> D-glucose 6-phosphate | cytoplasm | 5.4.2.2 | G8BW53_TETPH or G8BW53_TETPH | -
glucose-6-phosphate isomerase (No1) | D-glucose 6-phosphate + 2.7778e-07 prot_G8C046 -> D-fructose 6-phosphate | cytoplasm | - | G8C046_TETPH | -
mannose-6-phosphate isomerase (reversible) (No1) | D-fructose 6-phosphate + 1.9701e-06 prot_G8BZV3 -> D-mannose 6-phosphate | cytoplasm | - | G8BZV3_TETPH | -
mannose-6-phosphate isomerase (No1) | D-mannose 6-phosphate + 1.3889e-05 prot_G8BZV3 -> D-fructose 6-phosphate | cytoplasm | - | G8BZV3_TETPH | -
transaldolase (reversible) (No1) | D-erythrose 4-phosphate + D-fructose 6-phosphate + 1.213e-05 prot_G8BYE7 -> glyceraldehyde 3-phosphate + sedoheptulose 7-phosphate | cytoplasm | - | G8BYE7_TETPH | -
fructose-bisphosphate aldolase (reversible) (No1) | dihydroxyacetone phosphate + glyceraldehyde 3-phosphate + 0.13889 prot_G8C189 -> D-fructose 1,6-bisphosphate | cytoplasm | - | G8C189_TETPH | -
fructose-bisphosphate aldolase (No1) | D-fructose 1,6-bisphosphate + 4.3066e-06 prot_G8C189 -> dihydroxyacetone phosphate + glyceraldehyde 3-phosphate | cytoplasm | - | G8C189_TETPH | -
triose-phosphate isomerase (No1) | dihydroxyacetone phosphate + 5.5556e-07 prot_G8C0I1 -> glyceraldehyde 3-phosphate | cytoplasm | - | G8C0I1_TETPH | -
transketolase 1 (reversible) (arm) | glyceraldehyde 3-phosphate + sedoheptulose 7-phosphate -> pmet_r_1049_REV | cytoplasm | - | G8C0M6_TETPH or G8BNE8_TETPH | -
transketolase 1 (reversible) (No1) | 2.851e-06 prot_G8C0M6 + pmet_r_1049_REV -> D-xylulose 5-phosphate + ribose-5-phosphate | cytoplasm | - | G8C0M6_TETPH | -
transketolase 1 (arm) | D-xylulose 5-phosphate + ribose-5-phosphate -> pmet_r_1049 | cytoplasm | - | G8C0M6_TETPH or G8BNE8_TETPH | -
transketolase 1 (No1) | pmet_r_1049 + 2.851e-06 prot_G8C0M6 -> glyceraldehyde 3-phosphate + sedoheptulose 7-phosphate | cytoplasm | - | G8C0M6_TETPH | -
transketolase 2 (reversible) (arm) | D-fructose 6-phosphate + glyceraldehyde 3-phosphate -> pmet_r_1050_REV | cytoplasm | - | G8C0M6_TETPH or G8BNE8_TETPH | -
transketolase 2 (reversible) (No1) | 2.851e-06 prot_G8C0M6 + pmet_r_1050_REV -> D-erythrose 4-phosphate + D-xylulose 5-phosphate | cytoplasm | - | G8C0M6_TETPH | -
sedoheptulose 1,7-bisphosphate D-glyceraldehyde-3-phosphate-lyase (reversible) (No1) | D-erythrose 4-phosphate + dihydroxyacetone phosphate + 0.13889 prot_G8C189 -> sedoheptulose 1,7-bisphosphate | cytoplasm | - | G8C189_TETPH | -
sedoheptulose bisphosphatase | sedoheptulose 1,7-bisphosphate -> phosphate + sedoheptulose 7-phosphate | cytoplasm | 3.1.3.37 | G8BPR3_TETPH | -
phosphofructokinase (s7p) (arm) | ATP + sedoheptulose 7-phosphate -> pmet_r_0887 | cytoplasm | - | G8BWG9_TETPH or G8BNW7_TETPH | -
phosphofructokinase (s7p) (No1) | 7.7809e-07 prot_G8BWG9 + pmet_r_0887 -> ADP + H+ + sedoheptulose 1,7-bisphosphate | cytoplasm | - | G8BWG9_TETPH | -
sedoheptulose 1,7-bisphosphate D-glyceraldehyde-3-phosphate-lyase (No1) | sedoheptulose 1,7-bisphosphate + 0.092593 prot_G8C189 -> D-erythrose 4-phosphate + dihydroxyacetone phosphate | cytoplasm | - | G8C189_TETPH | -
D-fructose 1-phosphate D-glyceraldehyde-3-phosphate-lyase (reversible) (No1) | D-glyceraldehyde + dihydroxyacetone phosphate + 0.13889 prot_G8C189 -> D-fructose 1-phosphate | cytoplasm | - | G8C189_TETPH | -
D-fructose 1-phosphate D-glyceraldehyde-3-phosphate-lyase (No1) | D-fructose 1-phosphate + 4.5687e-05 prot_G8C189 -> D-glyceraldehyde + dihydroxyacetone phosphate | cytoplasm | - | G8C189_TETPH | -
phosphofructokinase (s7p) (No2) | 7.7809e-07 prot_G8BNW7 + pmet_r_0887 -> ADP + H+ + sedoheptulose 1,7-bisphosphate | cytoplasm | - | G8BNW7_TETPH | -
ribulose 5-phosphate 3-epimerase (reversible) (No1) | D-xylulose 5-phosphate + 2.1368e-07 prot_G8BPQ8 -> D-ribulose 5-phosphate | cytoplasm | - | G8BPQ8_TETPH | -
ribulose 5-phosphate 3-epimerase (No1) | D-ribulose 5-phosphate + 2.1368e-07 prot_G8BPQ8 -> D-xylulose 5-phosphate | cytoplasm | - | G8BPQ8_TETPH | -
transketolase 2 (reversible) (No2) | 2.851e-06 prot_G8BNE8 + pmet_r_1050_REV -> D-erythrose 4-phosphate + D-xylulose 5-phosphate | cytoplasm | - | G8BNE8_TETPH | -
triose-phosphate isomerase (reversible) (No1) | glyceraldehyde 3-phosphate + 1.6633e-08 prot_G8C0I1 -> dihydroxyacetone phosphate | cytoplasm | - | G8C0I1_TETPH | -
transketolase 1 (No2) | pmet_r_1049 + 2.851e-06 prot_G8BNE8 -> glyceraldehyde 3-phosphate + sedoheptulose 7-phosphate | cytoplasm | - | G8BNE8_TETPH | -
phosphopentomutase (reversible) | ribose-5-phosphate -> alpha-D-ribose 1-phosphate(2-) | cytoplasm | 5.4.2.2, 5.4.2.7 | G8BXA4_TETPH or G8BW53_TETPH or G8BW53_TETPH | -
phosphopentomutase | alpha-D-ribose 1-phosphate(2-) -> ribose-5-phosphate | cytoplasm | 5.4.2.2, 5.4.2.7 | G8BXA4_TETPH or G8BW53_TETPH or G8BW53_TETPH | -
ribose-5-phosphate isomerase (reversible) | ribose-5-phosphate -> D-ribulose 5-phosphate | cytoplasm | 5.3.1.6 | G8BV63_TETPH | -
transketolase 1 (reversible) (No2) | 2.851e-06 prot_G8BNE8 + pmet_r_1049_REV -> D-xylulose 5-phosphate + ribose-5-phosphate | cytoplasm | - | G8BNE8_TETPH | -
phosphomannomutase (reversible) (No1) | D-mannose 6-phosphate + 2.775e-05 prot_G8BS41 -> D-mannose 1-phosphate | cytoplasm | - | G8BS41_TETPH | -
phosphomannomutase (No1) | D-mannose 1-phosphate + 6.3131e-05 prot_G8BS41 -> D-mannose 6-phosphate | cytoplasm | - | G8BS41_TETPH | -
UTP-glucose-1-phosphate uridylyltransferase (No1) | D-glucose 1-phosphate + H+ + UTP + 6.9444e-06 prot_G8BQR5 -> diphosphate + UDP-D-glucose | cytoplasm | - | G8BQR5_TETPH | -
UDPglucose 4-epimerase (arm) | UDP-D-glucose -> pmet_r_1070 | cytoplasm | - | G8C2G6_TETPH or G8C0C6_TETPH | -
UDPglucose 4-epimerase (No1) | pmet_r_1070 + 9.5129e-07 prot_G8C2G6 -> UDP-D-galactose | cytoplasm | - | G8C2G6_TETPH | -
UDPglucose 4-epimerase (reversible) (arm) | UDP-D-galactose -> pmet_r_1070_REV | cytoplasm | - | G8C2G6_TETPH or G8C0C6_TETPH | -
UDPglucose 4-epimerase (reversible) (No1) | 9.5129e-07 prot_G8C2G6 + pmet_r_1070_REV -> UDP-D-glucose | cytoplasm | - | G8C2G6_TETPH | -
UTP-glucose-1-phosphate uridylyltransferase (reversible) (No1) | diphosphate + UDP-D-glucose + 4.3745e-05 prot_G8BQR5 -> D-glucose 1-phosphate + H+ + UTP | cytoplasm | - | G8BQR5_TETPH | -
UDP-N-acetylglucosamine diphosphorylase | H+ + N-acetyl-alpha-D-glucosamine 1-phosphate + UTP -> diphosphate + UDP-N-acetyl-alpha-D-glucosamine | cytoplasm | 2.7.7.23 | G8BQL0_TETPH | -
UDP-N-acetylglucosamine diphosphorylase (reversible) | diphosphate + UDP-N-acetyl-alpha-D-glucosamine -> H+ + N-acetyl-alpha-D-glucosamine 1-phosphate + UTP | cytoplasm | 2.7.7.23 | G8BQL0_TETPH | -
phosphoacetylglucosamine mutase (reversible) (No1) | N-acetyl-alpha-D-glucosamine 1-phosphate + 9.4482e-05 prot_G8C0T8 -> N-acetyl-D-glucosamine 6-phosphate | cytoplasm | - | G8C0T8_TETPH | -
phosphoacetylglucosamine mutase (No1) | N-acetyl-D-glucosamine 6-phosphate + 9.4482e-05 prot_G8C0T8 -> N-acetyl-alpha-D-glucosamine 1-phosphate | cytoplasm | - | G8C0T8_TETPH | -
mevalonate kinase (UTP) (No1) | (R)-mevalonate + UTP + 1.2684e-05 prot_G8BVH8 -> (R)-5-phosphomevalonic acid + H+ + UDP | cytoplasm | - | G8BVH8_TETPH | -
UDPglucose 4-epimerase (reversible) (No2) | 9.5129e-07 prot_G8C0C6 + pmet_r_1070_REV -> UDP-D-glucose | cytoplasm | - | G8C0C6_TETPH | -
UDPglucose 4-epimerase (No2) | pmet_r_1070 + 9.5129e-07 prot_G8C0C6 -> UDP-D-galactose | cytoplasm | - | G8C0C6_TETPH | -
phosphofructokinase (No2) | pmet_r_0886 + 7.7809e-07 prot_G8BNW7 -> ADP + D-fructose 1,6-bisphosphate + H+ | cytoplasm | - | G8BNW7_TETPH | -
transketolase 2 (No2) | 2.851e-06 prot_G8BNE8 + pmet_r_1050 -> D-fructose 6-phosphate + glyceraldehyde 3-phosphate | cytoplasm | - | G8BNE8_TETPH | -
phosphoglycerate mutase (reversible) (No2) | 5.2411e-07 prot_G8BTV2 + pmet_r_0893_REV -> 3-phosphonato-D-glycerate(3-) | cytoplasm | - | G8BTV2_TETPH | -
malate dehydrogenase, cytoplasmic (reversible) (No1) | H+ + NADH + oxaloacetate + 6.101e-08 prot_G8BMK3 -> (S)-malate + NAD | cytoplasm | - | G8BMK3_TETPH | -
arginase (No1) | H2O + L-arginine + 5.1728e-07 prot_G8BXN5 -> ornithine + urea | cytoplasm | - | G8BXN5_TETPH | -
ornithine carbamoyltransferase | carbamoyl phosphate + ornithine -> H+ + L-citrulline + phosphate | cytoplasm | 2.1.3.3 | G8BY04_TETPH | -
ornithine decarboxylase | H+ + ornithine -> CO2 + putrescine | cytoplasm | 4.1.1.17 | G8BPE3_TETPH | -
aspartate transaminase (reversible) (No2) | 4.8393e-07 prot_G8BW78 + pmet_r_0216_REV -> 2-oxoglutarate + L-aspartate | cytoplasm | - | G8BW78_TETPH | -
aspartate transaminase (No2) | pmet_r_0216 + 8.6266e-07 prot_G8BW78 -> L-glutamate + oxaloacetate | cytoplasm | - | G8BW78_TETPH | -
phosphoserine phosphatase (L-serine) | 3-phospho-serine + H2O -> L-serine + phosphate | cytoplasm | 3.1.3.3 | G8BNT8_TETPH | -
phosphoribosylpyrophosphate amidotransferase (No1) | H2O + L-glutamine + PRPP + 0.0023148 prot_G8BP01 -> 5-phosphoribosylamine + diphosphate + L-glutamate | cytoplasm | - | G8BP01_TETPH | -
S-adenosyl-methionine delta-24-sterol-c-methyltransferase (No1) | S-adenosyl-L-methionine + zymosterol + 0.025253 prot_G8BSQ1 -> fecosterol + H+ + S-adenosyl-L-homocysteine | cytoplasm | - | G8BSQ1_TETPH | -
C-8 sterol isomerase | fecosterol -> episterol | cytoplasm | 5.-.-.- | G8BT31_TETPH | -
C-5 sterol desaturase | episterol + H+ + NADPH + oxygen -> ergosta-5,7,24(28)-trien-3beta-ol + 2 H2O + NADP(+) | cytoplasm | 1.14.19.20 | G8BS67_TETPH or G8C205_TETPH | -
C-22 sterol desaturase (NADP) | ergosta-5,7,24(28)-trien-3beta-ol + H+ + NADPH + oxygen -> ergosta-5,7,22,24(28)-tetraen-3beta-ol + 2 H2O + NADP(+) | cytoplasm | 1.14.19.41 | G8BXW7_TETPH | -
isopentenyl-diphosphate D-isomerase | isopentenyl diphosphate -> prenyl diphosphate(3-) | cytoplasm | 5.3.3.2 | G8BMR5_TETPH | -
isopentenyl-diphosphate D-isomerase (reversible) | prenyl diphosphate(3-) -> isopentenyl diphosphate | cytoplasm | 5.3.3.2 | G8BMR5_TETPH | -
mevalonate kinase (ctp) (No1) | (R)-mevalonate + CTP + 1.2684e-05 prot_G8BVH8 -> (R)-5-phosphomevalonic acid + CDP + H+ | cytoplasm | - | G8BVH8_TETPH | -
nucleoside diphosphate kinase (No1) | ATP + CDP + 1.3323e-07 prot_G8BRN2 -> ADP + CTP | cytoplasm | - | G8BRN2_TETPH | -
mevalonate kinase (gtp) (No1) | (R)-mevalonate + GTP + 1.2684e-05 prot_G8BVH8 -> (R)-5-phosphomevalonic acid + GDP + H+ | cytoplasm | - | G8BVH8_TETPH | -
hydroxymethylglutaryl CoA reductase (No2) | pmet_r_0558 + 0.012077 prot_G8BQB6 -> (R)-mevalonate + CoA + 2 NADP(+) | cytoplasm | - | G8BQB6_TETPH | -
acetyl-CoA synthetase (No2) | pmet_r_0112 + 4.1708e-06 prot_G8C0X5 -> acetyl-CoA + AMP + diphosphate | cytoplasm | - | G8C0X5_TETPH | -
L-aminoadipate-semialdehyde dehydrogenase (NADPH) | ATP + H+ + L-2-aminoadipate + NADPH -> AMP + diphosphate + L-allysine + NADP(+) | cytoplasm | 1.2.1.31, 1.2.1.95, 2.7.8.7 | G8BNF0_TETPH and G8BQJ5_TETPH | -
mitochondrial alcohol dehydrogenase | acetaldehyde + H+ + NADH -> ethanol + NAD | mitochondrion | 1.1.1.1 | G8BW83_TETPH or G8C0D3_TETPH | -
aldehyde dehydrogenase (2-methylbutanol, NAD) | 2-methylbutanal + H+ + NADH -> 2-methylbutanol + NAD | mitochondrion | 1.1.1.1 | G8BW83_TETPH or G8C0D3_TETPH | -
aldehyde dehydrogenase (2-phenylethanol, NAD) | H+ + NADH + phenylacetaldehyde -> 2-phenylethanol + NAD | mitochondrion | 1.1.1.1 | G8BW83_TETPH or G8C0D3_TETPH | -
aldehyde dehydrogenase (2-phenylethanol, NADP) | H+ + NADPH + phenylacetaldehyde -> 2-phenylethanol + NADP(+) | cytoplasm | 1.1.1.2 | G8BVA9_TETPH or G8BMH1_TETPH | -
aldehyde dehydrogenase (acetylaldehyde, NAD) | acetaldehyde + H2O + NAD -> acetate + 2 H+ + NADH | mitochondrion | 1.2.1.5 | G8C0X1_TETPH | -
acetyl-CoA synthetase (arm) | acetate + ATP + CoA -> pmet_r_0113 | mitochondrion | - | G8BMU0_TETPH or G8C0X5_TETPH | -
acetyl-CoA synthetase (No1) | 4.1708e-06 prot_G8BMU0 [cytoplasm] + pmet_r_0113 [mitochondrion] -> acetyl-CoA [mitochondrion] + AMP [mitochondrion] + diphosphate [mitochondrion] | several | - | G8BMU0_TETPH | -
acetyl-CoA C-acetyltransferase | 2 acetyl-CoA -> acetoacetyl-CoA + CoA | mitochondrion | 2.3.1.9 | G8BRG0_TETPH | -
acetyl-CoA C-acetyltransferase (reversible) | acetoacetyl-CoA + CoA -> 2 acetyl-CoA | mitochondrion | 2.3.1.9 | G8BRG0_TETPH | -
citrate synthase | acetyl-CoA + H2O + oxaloacetate -> citrate + CoA + H+ | mitochondrion | 2.3.3.1 | G8BPX5_TETPH or G8C230_TETPH | -
citrate to cis-aconitate(3-) (arm) | citrate -> pmet_r_0302 | mitochondrion | - | G8BZK2_TETPH or G8BS05_TETPH | -
citrate to cis-aconitate(3-) (No1) | 1.382e-10 prot_G8BZK2 [cytoplasm] + pmet_r_0302 [mitochondrion] -> cis-aconitate [mitochondrion] + H2O [mitochondrion] | several | - | G8BZK2_TETPH | -
cis-aconitate(3-) to isocitrate (arm) | cis-aconitate + H2O -> pmet_r_0280 | mitochondrion | - | G8BZK2_TETPH or G8BS05_TETPH | -
cis-aconitate(3-) to isocitrate (No1) | pmet_r_0280 [mitochondrion] + 1.382e-10 prot_G8BZK2 [cytoplasm] -> isocitrate [mitochondrion] | several | - | G8BZK2_TETPH | -
isocitrate dehydrogenase (NAD+) | isocitrate + NAD -> 2-oxoglutarate + CO2 + NADH | mitochondrion | 1.1.1.41 | (G8BSH5_TETPH and G8BZ06_TETPH) or (G8BSH5_TETPH and G8BTL4_TETPH) | -
L-erythro-4-hydroxyglutamate:2-oxoglutarate aminotransferase | 2-oxoglutarate + erythro-4-hydroxy-L-glutamic acid -> 4-hydroxy-2-oxoglutarate + L-glutamate | mitochondrion | 2.6.1.1 | G8BW78_TETPH | -
acteylornithine transaminase | 2-acetamido-5-oxopentanoate + L-glutamate -> 2-oxoglutarate + N(2)-acetyl-L-ornithine | mitochondrion | 2.6.1.11 | G8C2D2_TETPH | -
homocitrate synthase | 2-oxoglutarate + acetyl-CoA + H2O -> CoA + H+ + homocitrate | mitochondrion | 2.3.3.14 | G8C264_TETPH | -
2-methylcitrate dehydratase (No1) | homocitrate [mitochondrion] + 0.00011111 prot_G8BZZ4 [cytoplasm] -> but-1-ene-1,2,4-tricarboxylic acid [mitochondrion] + H2O [mitochondrion] | several | - | G8BZZ4_TETPH | -
homoacontinate hydratase (arm) | but-1-ene-1,2,4-tricarboxylic acid + H2O -> pmet_r_0542 | mitochondrion | - | G8BZK2_TETPH or G8BS05_TETPH or G8BZZ4_TETPH | -
homoacontinate hydratase (No1) | 0.00037037 prot_G8BZK2 [cytoplasm] + pmet_r_0542 [mitochondrion] -> homoisocitrate [mitochondrion] | several | - | G8BZK2_TETPH | -
homoisocitrate dehydrogenase | homoisocitrate + NAD -> 2-oxoadipic acid + CO2 + H+ + NADH | mitochondrion | 1.1.1.87 | G8BRW7_TETPH | -
homoacontinate hydratase (reversible) (arm) | homoisocitrate -> pmet_r_0542_REV | mitochondrion | - | G8BZK2_TETPH or G8BS05_TETPH or G8BZZ4_TETPH | -
homoacontinate hydratase (reversible) (No1) | 1.382e-10 prot_G8BZK2 [cytoplasm] + pmet_r_0542_REV [mitochondrion] -> but-1-ene-1,2,4-tricarboxylic acid [mitochondrion] + H2O [mitochondrion] | several | - | G8BZK2_TETPH | -
2-methylcitrate dehydratase (reversible) (No1) | but-1-ene-1,2,4-tricarboxylic acid [mitochondrion] + H2O [mitochondrion] + 0.00011111 prot_G8BZZ4 [cytoplasm] -> homocitrate [mitochondrion] | several | - | G8BZZ4_TETPH | -
homoacontinate hydratase (reversible) (No2) | 1.382e-10 prot_G8BS05 [cytoplasm] + pmet_r_0542_REV [mitochondrion] -> but-1-ene-1,2,4-tricarboxylic acid [mitochondrion] + H2O [mitochondrion] | several | - | G8BS05_TETPH | -
homoacontinate hydratase (reversible) (No3) | 0.00011111 prot_G8BZZ4 [cytoplasm] + pmet_r_0542_REV [mitochondrion] -> but-1-ene-1,2,4-tricarboxylic acid [mitochondrion] + H2O [mitochondrion] | several | - | G8BZZ4_TETPH | -
homoacontinate hydratase (No2) | 0.00037037 prot_G8BS05 [cytoplasm] + pmet_r_0542 [mitochondrion] -> homoisocitrate [mitochondrion] | several | - | G8BS05_TETPH | -
homoacontinate hydratase (No3) | 0.00011111 prot_G8BZZ4 [cytoplasm] + pmet_r_0542 [mitochondrion] -> homoisocitrate [mitochondrion] | several | - | G8BZZ4_TETPH | -
isoleucine transaminase (arm) | 2-oxoglutarate + L-isoleucine -> pmet_r_0664 | mitochondrion | - | G8BQ96_TETPH or G8BQZ4_TETPH | -
isoleucine transaminase (No1) | 2.584e-07 prot_G8BQ96 [cytoplasm] + pmet_r_0664 [mitochondrion] -> (S)-3-methyl-2-oxopentanoate [mitochondrion] + L-glutamate [mitochondrion] | several | - | G8BQ96_TETPH | -
isoleucine transaminase (reversible) (arm) | (S)-3-methyl-2-oxopentanoate + L-glutamate -> pmet_r_0664_REV | mitochondrion | - | G8BQ96_TETPH or G8BQZ4_TETPH | -
isoleucine transaminase (reversible) (No1) | 2.584e-07 prot_G8BQ96 [cytoplasm] + pmet_r_0664_REV [mitochondrion] -> 2-oxoglutarate [mitochondrion] + L-isoleucine [mitochondrion] | several | - | G8BQ96_TETPH | -
leucine transaminase (arm) | 2-oxoglutarate + L-leucine -> pmet_r_0700 | mitochondrion | - | G8BQ96_TETPH or G8BQZ4_TETPH | -
leucine transaminase (No1) | 3.0933e-07 prot_G8BQ96 [cytoplasm] + pmet_r_0700 [mitochondrion] -> 4-methyl-2-oxopentanoate [mitochondrion] + L-glutamate [mitochondrion] | several | - | G8BQ96_TETPH | -
leucine transaminase (reversible) (arm) | 4-methyl-2-oxopentanoate + L-glutamate -> pmet_r_0700_REV | mitochondrion | - | G8BQ96_TETPH or G8BQZ4_TETPH | -
leucine transaminase (reversible) (No1) | 2.584e-07 prot_G8BQ96 [cytoplasm] + pmet_r_0700_REV [mitochondrion] -> 2-oxoglutarate [mitochondrion] + L-leucine [mitochondrion] | several | - | G8BQ96_TETPH | -
oxoglutarate dehydrogenase (lipoamide) (No1) | 2-oxoglutarate [mitochondrion] + H+ [mitochondrion] + lipoamide [mitochondrion] + 4.2801e-07 prot_G8BS75 [cytoplasm] + 4.2801e-07 prot_G8BMV8 [cytoplasm] + 4.2801e-07 prot_G8BV36 [cytoplasm] -> CO2 [mitochondrion] + S(8)-succinyldihydrolipoamide [mitochondrion] | several | - | G8BMV8_TETPH and G8BS75_TETPH and G8BV36_TETPH | -
oxoglutarate dehydrogenase (dihydrolipoamide S-succinyltransferase) (No1) | CoA [mitochondrion] + S(8)-succinyldihydrolipoamide [mitochondrion] + 3.0899e-07 prot_G8BS75 [cytoplasm] + 3.0899e-07 prot_G8BMV8 [cytoplasm] + 3.0899e-07 prot_G8BV36 [cytoplasm] -> dihydrolipoamide [mitochondrion] + succinyl-CoA [mitochondrion] | several | - | G8BMV8_TETPH and G8BS75_TETPH and G8BV36_TETPH | -
glycine-cleavage complex (lipoamide) (No1) | dihydrolipoamide [mitochondrion] + NAD [mitochondrion] + 3.0899e-07 prot_G8BS75 [cytoplasm] + 3.0899e-07 prot_G8BMV8 [cytoplasm] + 3.0899e-07 prot_G8BV36 [cytoplasm] -> H+ [mitochondrion] + lipoamide [mitochondrion] + NADH [mitochondrion] | several | - | G8BMV8_TETPH and G8BS75_TETPH and G8BV36_TETPH | -
glycine-cleavage complex (lipoamide) (No1) | H+ [mitochondrion] + L-glycine [mitochondrion] + lipoamide [mitochondrion] + 4.2801e-07 prot_G8BS75 [cytoplasm] + 4.2801e-07 prot_G8BWF0 [cytoplasm] + 4.2801e-07 prot_G8C0E8 [cytoplasm] -> CO2 [mitochondrion] + S(8)-aminomethyldihydrolipoamide [mitochondrion] | several | - | G8C0E8_TETPH and G8BS75_TETPH and G8BWF0_TETPH | -
glycine-cleavage system (lipoamide) (No1) | S(8)-aminomethyldihydrolipoamide [mitochondrion] + THF [mitochondrion] + 3.0899e-07 prot_G8BS75 [cytoplasm] + 3.0899e-07 prot_G8BWF0 [cytoplasm] + 3.0899e-07 prot_G8C0E8 [cytoplasm] -> 5,10-methylenetetrahydrofolate [mitochondrion] + ammonium [mitochondrion] + dihydrolipoamide [mitochondrion] | several | - | G8C0E8_TETPH and G8BS75_TETPH and G8BWF0_TETPH | -
glycine hydroxymethyltransferase (reversible) (arm) | 5,10-methylenetetrahydrofolate + H2O + L-glycine -> pmet_r_0503_REV | mitochondrion | - | G8C1S7_TETPH or G8C204_TETPH or G8C204_TETPH | -
glycine hydroxymethyltransferase (reversible) (No1) | 1.7581e-05 prot_G8C1S7 [cytoplasm] + pmet_r_0503_REV [mitochondrion] -> L-serine [mitochondrion] + THF [mitochondrion] | several | - | G8C1S7_TETPH | -
glycine hydroxymethyltransferase (arm) | L-serine + THF -> pmet_r_0503 | mitochondrion | - | G8C1S7_TETPH or G8C204_TETPH or G8C204_TETPH | -
glycine hydroxymethyltransferase (No1) | 1.8519e-05 prot_G8C1S7 [cytoplasm] + pmet_r_0503 [mitochondrion] -> 5,10-methylenetetrahydrofolate [mitochondrion] + H2O [mitochondrion] + L-glycine [mitochondrion] | several | - | G8C1S7_TETPH | -
glycine cleavage system (No1) | L-glycine [mitochondrion] + NAD [mitochondrion] + THF [mitochondrion] + 3.0899e-07 prot_G8BS75 [cytoplasm] + 3.0899e-07 prot_G8BWF0 [cytoplasm] + 3.0899e-07 prot_G8C0E8 [cytoplasm] -> 5,10-methylenetetrahydrofolate [mitochondrion] + ammonium [mitochondrion] + CO2 [mitochondrion] + NADH [mitochondrion] | several | - | G8C0E8_TETPH and G8BS75_TETPH and G8BWF0_TETPH | -
glycine-cleavage complex (lipoylprotein) (No1) | H+ [mitochondrion] + L-glycine [mitochondrion] + lipoylprotein [mitochondrion] + 3.0899e-07 prot_G8BS75 [cytoplasm] + 3.0899e-07 prot_G8BWF0 [cytoplasm] + 3.0899e-07 prot_G8C0E8 [cytoplasm] -> CO2 [mitochondrion] + S(8)-aminomethyldihydrolipoylprotein [mitochondrion] | several | - | G8C0E8_TETPH and G8BS75_TETPH and G8BWF0_TETPH | -
glycine-cleavage complex (lipoylprotein) (No1) | S(8)-aminomethyldihydrolipoylprotein [mitochondrion] + THF [mitochondrion] + 3.0899e-07 prot_G8BS75 [cytoplasm] + 3.0899e-07 prot_G8BWF0 [cytoplasm] + 3.0899e-07 prot_G8C0E8 [cytoplasm] -> 5,10-methylenetetrahydrofolate [mitochondrion] + ammonium [mitochondrion] + dihydrolipoylprotein [mitochondrion] | several | - | G8C0E8_TETPH and G8BS75_TETPH and G8BWF0_TETPH | -
glycine-cleavage complex (lipoylprotein) (No1) | dihydrolipoylprotein [mitochondrion] + NAD [mitochondrion] + 3.0899e-07 prot_G8BS75 [cytoplasm] + 3.0899e-07 prot_G8BWF0 [cytoplasm] + 3.0899e-07 prot_G8C0E8 [cytoplasm] -> H+ [mitochondrion] + lipoylprotein [mitochondrion] + NADH [mitochondrion] | several | - | G8C0E8_TETPH and G8BS75_TETPH and G8BWF0_TETPH | -
glycine hydroxymethyltransferase (No2) | 1.8519e-05 prot_G8C204 [cytoplasm] + pmet_r_0503 [mitochondrion] -> 5,10-methylenetetrahydrofolate [mitochondrion] + H2O [mitochondrion] + L-glycine [mitochondrion] | several | - | G8C204_TETPH | -
glycine hydroxymethyltransferase (reversible) (No2) | 1.7581e-05 prot_G8C204 [cytoplasm] + pmet_r_0503_REV [mitochondrion] -> L-serine [mitochondrion] + THF [mitochondrion] | several | - | G8C204_TETPH | -
succinate-CoA ligase (ADP-forming) (No1) | ADP [mitochondrion] + phosphate [mitochondrion] + succinyl-CoA [mitochondrion] + 1.382e-06 prot_G8BNW9 [cytoplasm] + 1.382e-06 prot_G8BTL3 [cytoplasm] -> ATP [mitochondrion] + CoA [mitochondrion] + succinate [mitochondrion] | several | - | G8BNW9_TETPH and G8BTL3_TETPH | -
succinate dehydrogenase (ubiquinone-6) (No1) | succinate [mitochondrion] + ubiquinone-6 [mitochondrion] + 1.6633e-06 prot_G8BRM1 [cytoplasm] + 1.6633e-06 prot_G8BU05 [cytoplasm] + 1.6633e-06 prot_G8BUS6 [cytoplasm] + 1.6633e-06 prot_G8BW39 [cytoplasm] -> fumarate [mitochondrion] + ubiquinol-6 [mitochondrion] | several | - | G8BRM1_TETPH and G8BU05_TETPH and G8BW39_TETPH and G8BUS6_TETPH | -
fumarase | fumarate + H2O -> (S)-malate | mitochondrion | 4.2.1.2 | G8BYA9_TETPH | -
fumarase (reversible) | (S)-malate -> fumarate + H2O | mitochondrion | 4.2.1.2 | G8BYA9_TETPH | -
succinate dehydrogenase (ubiquinone-6) (reversible) (No1) | fumarate [mitochondrion] + ubiquinol-6 [mitochondrion] + 4.6296e-06 prot_G8BRM1 [cytoplasm] + 4.6296e-06 prot_G8BU05 [cytoplasm] + 4.6296e-06 prot_G8BUS6 [cytoplasm] + 4.6296e-06 prot_G8BW39 [cytoplasm] -> succinate [mitochondrion] + ubiquinone-6 [mitochondrion] | several | - | G8BRM1_TETPH and G8BU05_TETPH and G8BW39_TETPH and G8BUS6_TETPH | -
malate dehydrogenase (No1) | (S)-malate [mitochondrion] + NAD [mitochondrion] + 1.5432e-05 prot_G8C073 [cytoplasm] -> H+ [mitochondrion] + NADH [mitochondrion] + oxaloacetate [mitochondrion] | several | - | G8C073_TETPH | -
2-methylcitrate synthase | H2O + oxaloacetate + propionyl-CoA -> 2-methylcitrate + CoA + H+ | mitochondrion | 2.3.3.1 | G8C230_TETPH | -
aspartate transaminase | L-glutamate + oxaloacetate -> 2-oxoglutarate + L-aspartate | mitochondrion | 2.6.1.1 | G8BW78_TETPH | -
valine transaminase, mitochondiral (arm) | 2-oxoglutarate + L-valine -> pmet_r_1088 | mitochondrion | - | G8BQ96_TETPH or G8BQZ4_TETPH | -
valine transaminase, mitochondiral (No1) | 2.2474e-07 prot_G8BQ96 [cytoplasm] + pmet_r_1088 [mitochondrion] -> 3-methyl-2-oxobutanoate [mitochondrion] + L-glutamate [mitochondrion] | several | - | G8BQ96_TETPH | -
valine transaminase, mitochondiral (reversible) (arm) | 3-methyl-2-oxobutanoate + L-glutamate -> pmet_r_1088_REV | mitochondrion | - | G8BQ96_TETPH or G8BQZ4_TETPH | -
valine transaminase, mitochondiral (reversible) (No1) | 2.584e-07 prot_G8BQ96 [cytoplasm] + pmet_r_1088_REV [mitochondrion] -> 2-oxoglutarate [mitochondrion] + L-valine [mitochondrion] | several | - | G8BQ96_TETPH | -
valine transaminase, mitochondiral (reversible) (No2) | 2.584e-07 prot_G8BQZ4 [cytoplasm] + pmet_r_1088_REV [mitochondrion] -> 2-oxoglutarate [mitochondrion] + L-valine [mitochondrion] | several | - | G8BQZ4_TETPH | -
N-acteylglutamate synthase (arm) | acetyl-CoA + L-glutamate -> pmet_r_0761 | mitochondrion | - | G8BXJ2_TETPH or G8C065_TETPH | -
N-acteylglutamate synthase (No1) | pmet_r_0761 [mitochondrion] + 1.1273e-06 prot_G8BXJ2 [cytoplasm] -> CoA [mitochondrion] + H+ [mitochondrion] + N-acetyl-L-glutamate [mitochondrion] | several | - | G8BXJ2_TETPH | -
acetylglutamate kinase | ATP + N-acetyl-L-glutamate -> ADP + N-acetyl-L-gamma-glutamyl phosphate | mitochondrion | 1.2.1.38, 2.7.2.8 | G8BYH3_TETPH | -
N-acetyl-g-glutamyl-phosphate reductase | H+ + N-acetyl-L-gamma-glutamyl phosphate + NADPH -> 2-acetamido-5-oxopentanoate + NADP(+) + phosphate | mitochondrion | 1.2.1.38, 2.7.2.8 | G8BYH3_TETPH | -

Subsystem: Biosynthesis of antibiotics